Organism: Sulfurimonas lithotrophica. Proteins placed by automatic annotation (unreviewed entries).

Sub-pathway: isopentenyl diphosphate from 1-deoxy-D-xylulose 5-phosphate
Step 1 of 6: 1-deoxy-D-xylulose-5-phosphate reductoisomerase (EC 1.1.1.267). Genes: dxr (FJR48_00640, A0A5P8P3X7)
  2-C-methyl-D-erythritol 4-phosphate + NADP(+) = 1-deoxy-D-xylulose 5-phosphate + NADPH + H(+) [RHEA:13717]
Step 3 of 6: 4-(cytidine 5'-diphospho)-2-C-methyl-D-erythritol kinase (EC 2.7.1.148). Genes: ispE (FJR48_02985, A0A5P8NZ70)
  4-CDP-2-C-methyl-D-erythritol + ATP = 4-CDP-2-C-methyl-D-erythritol 2-phosphate + ADP + H(+) [RHEA:18437]
Step 4 of 6: 2-C-methyl-D-erythritol 2,4-cyclodiphosphate synthase (EC 4.6.1.12); 2-C-methyl-D-erythritol 4-phosphate cytidylyltransferase (EC 2.7.7.60). Genes: ispDF (FJR48_04975, A0A5P8P0H6)
  4-CDP-2-C-methyl-D-erythritol 2-phosphate = 2-C-methyl-D-erythritol 2,4-cyclic diphosphate + CMP [RHEA:23864]
  2-C-methyl-D-erythritol 4-phosphate + CTP + H(+) = 4-CDP-2-C-methyl-D-erythritol + diphosphate [RHEA:13429]
Step 5 of 6: (E)-4-hydroxy-3-methylbut-2-enyl-diphosphate synthase (flavodoxin) (EC 1.17.7.3). Genes: ispG (FJR48_09380, A0A5P8P2V4)
  (2E)-4-hydroxy-3-methylbut-2-enyl diphosphate + oxidized [flavodoxin] + H2O + 2 H(+) = 2-C-methyl-D-erythritol 2,4-cyclic diphosphate + reduced [flavodoxin] [RHEA:43604]
Step 6 of 6: 4-hydroxy-3-methylbut-2-enyl diphosphate reductase (EC 1.17.7.4). Genes: ispH (FJR48_05025, A0A5P8P0I7)
  dimethylallyl diphosphate + 2 oxidized [2Fe-2S]-[ferredoxin] + H2O = (2E)-4-hydroxy-3-methylbut-2-enyl diphosphate + 2 reduced [2Fe-2S]-[ferredoxin] + 2 H(+) [RHEA:24825]
  isopentenyl diphosphate + 2 oxidized [2Fe-2S]-[ferredoxin] + H2O = (2E)-4-hydroxy-3-methylbut-2-enyl diphosphate + 2 reduced [2Fe-2S]-[ferredoxin] + 2 H(+) [RHEA:24488]

Pathway: isopentenyl diphosphate biosynthesis via DXP pathway (isoprenoid biosynthesis) in Sulfurimonas lithotrophica.
